Lipid metabolism > phytosterol biosynthesis > phytosterol C4-demethylation complex > 3-beta hydroxysteroid dehydrogenase component CSD
Allium sativum, MapMan bin assignment (PLAZA 5.0)

Identifier: 5.5.2.3
Parent bin: Lipid metabolism > phytosterol biosynthesis > phytosterol C4-demethylation complex

Genes assigned to this bin (2):
- Asa2G07273
- Asa7G06473
